EMBL GEMs Mesonia phycicola DSM 21425: Pentose phosphate pathway
Organism: Mesonia phycicola DSM 21425
9 reactions and 8 genes.
The model file names no subsystems; reactions are grouped by the subsystem or pathway that their identifiers have in BiGG, VMH, KEGG or MetaCyc, so a group may be only a fragment of its pathway.

1. 2-dehydro-3-deoxy-phosphogluconate aldolase, EC 4.1.2.55
   2-Dehydro-3-deoxy-D-gluconate 6-phosphate -> Glyceraldehyde 3-phosphate + Pyruvate  (cytosol)
   Genes: WP_073153003.1

2. Transaldolase, EC 2.2.1.2
   Glyceraldehyde 3-phosphate + Sedoheptulose 7-phosphate <-> D-Erythrose 4-phosphate + D-Fructose 6-phosphate  (cytosol)
   Genes: WP_073147175.1

3. Sedoheptulose 1,7-bisphosphate D-glyceraldehyde-3-phosphate-lyase, EC 4.1.2.13
   Sedoheptulose 1,7-bisphosphate <-> Dihydroxyacetone phosphate + D-Erythrose 4-phosphate  (cytosol)
   Genes: WP_073147480.1

4. Transketolase, EC 2.2.1.1
   D-Erythrose 4-phosphate + D-Xylulose 5-phosphate <-> D-Fructose 6-phosphate + Glyceraldehyde 3-phosphate  (cytosol)
   Genes: WP_073147246.1 and WP_073147248.1

5. Transketolase, EC 2.2.1.1
   Alpha-D-Ribose 5-phosphate + D-Xylulose 5-phosphate <-> Glyceraldehyde 3-phosphate + Sedoheptulose 7-phosphate  (cytosol)
   Genes: WP_073147246.1 and WP_073147248.1

6. Phosphofructokinase (s7p), EC 2.7.1.11
   ATP + Sedoheptulose 7-phosphate -> ADP + H+ + Sedoheptulose 1,7-bisphosphate  (cytosol)
   Genes: WP_073149754.1

7. Glucose 6 phosphate isomerase, EC 5.3.1.9
   D-Glucose 6-phosphate <-> Beta D glucose 6 phosphate  (cytosol)

8. Ribose-5-phosphate isomerase, EC 5.3.1.6
   Alpha-D-Ribose 5-phosphate <-> D-Ribulose 5-phosphate  (cytosol)
   Genes: WP_073149313.1

9. Ribulose 5-phosphate 3-epimerase, EC 5.1.3.1
   D-Ribulose 5-phosphate <-> D-Xylulose 5-phosphate  (cytosol)
   Genes: WP_073152595.1

Genes: WP_073153003.1, WP_073147480.1, WP_073149754.1, WP_073152595.1, WP_073149313.1, WP_073147175.1, WP_073147246.1, WP_073147248.1